AGORA2 Burkholderia cepacia LO6: Purine synthesis
Organism: Burkholderia cepacia LO6
12 reactions and 11 genes.

- N6-(1,2-Dicarboxyethyl)-AMP <=> AMP + Fumarate in the cytosol. adenylsuccinate lyase (EC 4.3.2.2), encoded by Burkholderia_cepacia_LO6__.RAST.CDS.3914.
- (S)-2-[5-Amino-1-(5-phospho-D-ribosyl)imidazole-4-carboxamido]succinate <=> 5-Amino-1-(5-Phospho-D-ribosyl)imidazole-4-carboxamide + Fumarate in the cytosol. adenylosuccinate lyase (EC 4.3.2.2), encoded by Burkholderia_cepacia_LO6__.RAST.CDS.3914.
- 10-Formyltetrahydrofolate + 5-Amino-1-(5-Phospho-D-ribosyl)imidazole-4-carboxamide <=> 5-Formamido-1-(5-phospho-D-ribosyl)imidazole-4-carboxamide + 5,6,7,8-Tetrahydrofolate in the cytosol. Phosphoribosylaminoimidazolecarboxamide Formyltransferase (EC 2.1.2.3), encoded by Burkholderia_cepacia_LO6__.RAST.CDS.3887 and Burkholderia_cepacia_LO6__.RAST.CDS.3887.
- H2O + IMP <=> 5-Formamido-1-(5-phospho-D-ribosyl)imidazole-4-carboxamide in the cytosol. IMP Cyclohydrolase (EC 2.1.2.3, 3.5.4.10), encoded by Burkholderia_cepacia_LO6__.RAST.CDS.3887 and Burkholderia_cepacia_LO6__.RAST.CDS.3887.
- L-glutamine + H2O + 5-Phospho-alpha-D-ribose 1-diphosphate => L-glutamate + Diphosphate + 5-Phospho-beta-D-ribosylamine in the cytosol. Glutamine Phosphoribosyldiphosphate Amidotransferase (EC 2.4.2.14), encoded by Burkholderia_cepacia_LO6__.RAST.CDS.5148.
- ATP + Glycine + 5-Phospho-beta-D-ribosylamine => ADP + N1-(5-Phospho-D-ribosyl)glycinamide + H+ + phosphate in the cytosol. phosphoribosylglycinamide synthetase (EC 6.3.4.13), encoded by Burkholderia_cepacia_LO6__.RAST.CDS.2103.
- 10-Formyltetrahydrofolate + N1-(5-Phospho-D-ribosyl)glycinamide => N2-Formyl-N1-(5-phospho-D-ribosyl)glycinamide + H+ + 5,6,7,8-Tetrahydrofolate in the cytosol. phosphoribosylglycinamide formyltransferase, irreversible (EC 2.1.2.2), encoded by Burkholderia_cepacia_LO6__.RAST.CDS.1846.
- ATP + N2-Formyl-N1-(5-phospho-D-ribosyl)glycinamide + L-glutamine + H2O => ADP + 2-(Formamido)-N1-(5-phospho-D-ribosyl)acetamidine + L-glutamate + H+ + phosphate in the cytosol. Phosphoribosylformylglycinamidine Synthase (EC 6.3.5.3), encoded by Burkholderia_cepacia_LO6__.RAST.CDS.2524 and unknown gene and Burkholderia_cepacia_LO6__.RAST.CDS.2524.
- ATP + 2-(Formamido)-N1-(5-phospho-D-ribosyl)acetamidine => ADP + 5-amino-1-(5-phospho-D-ribosyl)imidazole + 2 H+ + phosphate in the cytosol. phosphoribosylaminoimidazole synthase (EC 6.3.3.1), encoded by Burkholderia_cepacia_LO6__.RAST.CDS.3806.
- 5-amino-1-(5-phospho-D-ribosyl)imidazole + ATP + Bicarbonate => 5-amino-1-(5-phospho-D-ribosyl)imidazole-4-carboxylate + ADP + H+ + phosphate in the cytosol. Phosphoribosylaminoimidazole carboxylase (EC 4.1.1.21), encoded by Burkholderia_cepacia_LO6__.RAST.CDS.1731 and Burkholderia_cepacia_LO6__.RAST.CDS.1730.
- 5-amino-1-(5-phospho-D-ribosyl)imidazole-4-carboxylate + L-aspartate + ATP => (S)-2-[5-Amino-1-(5-phospho-D-ribosyl)imidazole-4-carboxamido]succinate + ADP + H+ + phosphate in the cytosol. phosphoribosylaminoimidazolesuccinocarboxamide synthase (EC 6.3.2.6), encoded by Burkholderia_cepacia_LO6__.RAST.CDS.1729.
- ATP + Formate + N1-(5-Phospho-D-ribosyl)glycinamide => ADP + N2-Formyl-N1-(5-phospho-D-ribosyl)glycinamide + H+ + phosphate in the cytosol. GAR transformylase-T (EC 2.1.2.-), encoded by Burkholderia_cepacia_LO6__.RAST.CDS.2077.